Coenzyme A biosynthesis in Tropicimonas isoalkanivorans

Class: Cofactor biosynthesis. Proteins placed by automatic annotation (unreviewed entries).

Sub-pathway: CoA from (R)-pantothenate
Step 1 of 5: pantothenate kinase (EC 2.7.1.33). Genes: coaX (SAMN04488094_101320, A0A1I1DLC1)
  (R)-pantothenate + ATP = (R)-4'-phosphopantothenate + ADP + H(+) [RHEA:16373]
Step 3 of 5: phosphopantothenoylcysteine decarboxylase (EC 4.1.1.36); phosphopantothenate--cysteine ligase (CTP) (EC 6.3.2.5). Genes: coaBC (SAMN04488094_104154, A0A1I1IMQ8)
  N-[(R)-4-phosphopantothenoyl]-L-cysteine + H(+) = (R)-4'-phosphopantetheine + CO2 [RHEA:16793]
  (R)-4'-phosphopantothenate + L-cysteine + CTP = N-[(R)-4-phosphopantothenoyl]-L-cysteine + CMP + diphosphate + H(+) [RHEA:19397]
Step 4 of 5: pantetheine-phosphate adenylyltransferase (EC 2.7.7.3). Genes: coaD (SAMN04488094_101583, A0A1I1E6M8)
  (R)-4'-phosphopantetheine + ATP + H(+) = 3'-dephospho-CoA + diphosphate [RHEA:19801]
Step 5 of 5: dephospho-CoA kinase (EC 2.7.1.24). Genes: coaE (SAMN04488094_109178, A0A1I1M7J6)
  3'-dephospho-CoA + ATP = ADP + CoA + H(+) [RHEA:18245]
